Organism: Candidatus Nitrosopelagicus brevis. Proteins placed by automatic annotation (unreviewed entries).

Other members. Genes: A7X95_01000 (A0A2R6TCU1)

Pathway: urea degradation (nitrogen metabolism) in Candidatus Nitrosopelagicus brevis.
